Transport, extracellular in Moraxella porci DSM 25326 CCUG 54912
Subsystem of EMBL GEMs Moraxella porci DSM 25326 CCUG 54912, a genome-scale metabolic model of Moraxella porci DSM 25326 CCUG 54912. It holds 26 reactions and 12 genes.
The model file names no subsystems; reactions are grouped by the subsystem or pathway that their identifiers have in BiGG, VMH, KEGG or MetaCyc, so a group may be only a fragment of its pathway.

- Acetaldehyde [extracellular space] ⇌ Acetaldehyde [cytosol]. Acetaldehyde reversible transport, spontaneous (no gene).
- 2-Oxoglutarate [extracellular space] + H+ [extracellular space] ⇌ 2-Oxoglutarate [cytosol] + H+ [cytosol]. 2 oxoglutarate reversible transport via symport, encoded by WP_078318149.1.
- L-Alanine [extracellular space] + H+ [extracellular space] ⇌ L-Alanine [cytosol] + H+ [cytosol]. L alanine reversible transport via proton symport, encoded by WP_078318141.1 or WP_078318538.1.
- Benzoate [extracellular space] ⇌ Benzoate [cytosol]. Benzoate transport (diffusion), spontaneous (no gene).
- Choline [extracellular space] + H+ [extracellular space] ⇌ Choline [cytosol] + H+ [cytosol]. Choline transport via proton symport, encoded by WP_078318221.1.
- CO2 [extracellular space] ⇌ CO2 [cytosol]. CO2 transporter via diffusion, spontaneous (no gene).
- H+ [extracellular space] + D-Lactate [extracellular space] ⇌ H+ [cytosol] + D-Lactate [cytosol]. D lactate transport via proton symport, encoded by WP_078317209.1.
- Formate [extracellular space] ⇌ Formate [cytosol]. Formate transport via diffusion, no gene assigned.
- Glycolate [extracellular space] + H+ [extracellular space] ⇌ Glycolate [cytosol] + H+ [cytosol]. Glycolate transport via proton symport, reversible, encoded by WP_078317209.1.
- H2O [extracellular space] ⇌ H2O [cytosol]. H2O transport via diffusion, spontaneous (no gene).
- Hydrogen sulfide [extracellular space] ⇌ Hydrogen sulfide [cytosol]. H2St, spontaneous (no gene).
- H+ [extracellular space] + L-Lactate [extracellular space] ⇌ H+ [cytosol] + L-Lactate [cytosol]. L lactate reversible transport via proton symport, encoded by WP_078317209.1.
- Sodium [cytosol] + H+ [extracellular space] → H+ [cytosol] + Sodium [extracellular space]. Sodium proton antiporter  HNA is 11, encoded by WP_078317757.1.
- 2 Sodium [cytosol] + 3 H+ [extracellular space] → 3 H+ [cytosol] + 2 Sodium [extracellular space]. Sodium proton antiporter (H:NA is 1.5), encoded by WP_078317597.1.
- Ammonium [extracellular space] ⇌ Ammonium [cytosol]. Ammonia reversible transport, encoded by WP_078316998.1 (can also be spontaneous).
- H2O [cytosol] + NMN [extracellular space] → H+ [cytosol] + Nicotinamide [cytosol] + Alpha-D-Ribose 5-phosphate [cytosol]. NMN transport via NMN glycohydrolase (EC 3.2.2.14), no gene assigned.
- H+ [extracellular space] + NMN [extracellular space] → H+ [cytosol] + NMN [cytosol]. Nmntp, no gene assigned.
- O2 [extracellular space] ⇌ O2 [cytosol]. O2 transport  diffusion, spontaneous (no gene).
- H+ [extracellular space] + Phosphate [extracellular space] ⇌ H+ [cytosol] + Phosphate [cytosol]. Phosphate reversible transport via symport, encoded by WP_078317011.1.
- H+ [extracellular space] + L-Proline [extracellular space] ⇌ H+ [cytosol] + L-Proline [cytosol]. L proline reversible transport via proton symport, encoded by WP_078317991.1.
- Sodium [extracellular space] + L-Proline [extracellular space] → Sodium [cytosol] + L-Proline [cytosol]. Na+/Proline-L symporter, encoded by WP_078317991.1.
- Sodium [extracellular space] + L-Serine [extracellular space] → Sodium [cytosol] + L-Serine [cytosol]. L-serine via sodium symport, encoded by WP_078318284.1.
- Spermidine [cytosol] + H+ [extracellular space] → H+ [cytosol] + Spermidine [extracellular space]. Spermidine transport out via proton antiport, encoded by WP_078317546.1.
- H+ [extracellular space] + Succinate [extracellular space] ⇌ H+ [cytosol] + Succinate [cytosol]. Succinate transport via proton symport, encoded by WP_078318149.1.
- Sodium [extracellular space] + L-Threonine [extracellular space] → Sodium [cytosol] + L-Threonine [cytosol]. L-threonine  via sodium symport, encoded by WP_078318284.1.
- Urea [extracellular space] ⇌ Urea [cytosol]. Urea transport via facilitate diffusion, no gene assigned.